Organism: Aeromicrobium marinum DSM 15272. Proteins placed by automatic annotation (unreviewed entries).

Member: apolipoprotein N-acyltransferase (EC 2.3.1.269). Genes: lnt (HMPREF0063_10737, E2S9U7)
  N-terminal S-1,2-diacyl-sn-glyceryl-L-cysteinyl-[lipoprotein] + a glycerophospholipid = N-acyl-S-1,2-diacyl-sn-glyceryl-L-cysteinyl-[lipoprotein] + a 2-acyl-sn-glycero-3-phospholipid + H(+) [RHEA:48228]

Pathway: lipoprotein biosynthesis (N-acyl transfer) (protein modification) in Aeromicrobium marinum DSM 15272.
